# Protein homeostasis > protein quality control > cytosolic  Hsp70 chaperone system > chaperone (Hsp70)

Organism: Solanum lycopersicum
Source: MapMan bin assignment (PLAZA 5.0)

Genes assigned to this bin (9):
Hsc70.1, Hsc70.2, hsc70.3, LOC101247151, LOC101248309, LOC101255164, LOC101255185, LOC101255240, Solyc11g066060.3

Identifier: 19.1.5.1
Parent bin: Protein homeostasis > protein quality control > cytosolic  Hsp70 chaperone system
